Organism: Parabacteroides goldsteinii dnLKV18. Proteins placed by automatic annotation (unreviewed entries).

Other members. Genes: C803_03471 (S0GGU8), C803_00425 (S0GM05), C803_04569 (S0GNV7)

Pathway: UDP-alpha-D-xylose biosynthesis (nucleotide-sugar biosynthesis) in Parabacteroides goldsteinii dnLKV18.
